Sulfur metabolism in Staphylococcus microti DSM 22147
Subsystem of EMBL GEMs Staphylococcus microti DSM 22147, a genome-scale metabolic model of Staphylococcus microti DSM 22147. It holds 4 reactions and 1 gene.
The model file names no subsystems; reactions are grouped by the subsystem or pathway that their identifiers have in BiGG, VMH, KEGG or MetaCyc, so a group may be only a fragment of its pathway.

reaction | equation | compartment | EC | gene rule | PMID
APSR: Adenosine 5'-phosphosulfate reductase; | Adenosine 5'-phosphosulfate + Reduced thioredoxin → AMP + 2 H+ + Sulfite + Oxidized thioredoxin | cytosol | 1.8.4.10 | - | -
SULRi: Sulfite reductase (NADPH2) | 5 H+ + 3 NADPH + Sulfite → 3 H2O + Hydrogen sulfide + 3 NADP+ | cytosol | 1.8.1.2 | - | -
FDMOtau: FMNH2 dependent monooxygenase | Reduced FMN + O2 + Taurine → Aminoacetaldehyde + FMN + H+ + H2O + Sulfite | cytosol | - | WP_044360610.1 | -
MSULR: Metanesulfonate reductase  NADPH2 | 3 H2O + 3 NADP+ + Methanethiol ⇌ 4 H+ + Methanesulfonate + 3 NADPH | cytosol | 1.8.2.2 | - | -